Organism: Rhodobacter viridis. Proteins placed by automatic annotation (unreviewed entries).

Sub-pathway: spermidine from putrescine
Step 1 of 1: spermidine synthase (EC 2.5.1.16). Genes: speE (C8J30_1254, A0A318TU31)
  S-adenosyl 3-(methylsulfanyl)propylamine + putrescine = S-methyl-5'-thioadenosine + spermidine + H(+) [RHEA:12721]

Pathway: spermidine biosynthesis (amine and polyamine biosynthesis) in Rhodobacter viridis.
